Edwardsiella piscicida FSW910410 virulent
=========================================

Carbohydrate-active enzymes of this genome, by CAZy family (locus or protein name [GenBank protein]).
Taxonomy ID: 1263550
Lineage: cellular organisms; Bacteria; Pseudomonadati; Pseudomonadota; Gammaproteobacteria; Enterobacterales; Hafniaceae; Edwardsiella
Glycoside Hydrolases (GH) in 31 proteins; GlycosylTransferases (GT) in 46 proteins; Polysaccharide Lyases (PL) in 2 proteins; Carbohydrate Esterases (CE) in 3 proteins; Carbohydrate-Binding Modules (CBM) in 7 proteins

GH1 (2): ACNFVC_14105 [XQQ33214.1]; ACNFVC_08190 [XQQ35340.1]
GH2 (2): ACNFVC_14340 (UidA) [XQQ33257.1]; ACNFVC_09135 [XQQ32299.1]
GH3 (4): ACNFVC_11145 (BglX) [XQQ32684.1]; ACNFVC_00100 [XQQ33754.1]; ACNFVC_13600 [XQQ33123.1]; ACNFVC_08895 (NagZ) [XQQ32255.1]
GH4 (2): ACNFVC_09030 [XQQ32280.1]; ACNFVC_14290 [XQQ33249.1]
GH8 (1): ACNFVC_16085 (BcsZ) [XQQ33577.1]
GH13 (1): ACNFVC_07910 [XQQ35336.1]
GH20 (1): ACNFVC_12335 [XQQ35369.1]
GH23 (6): ACNFVC_04400 [XQQ34526.1]; ACNFVC_01325 (MltC) [XQQ33967.1]; ACNFVC_07705 [XQQ35121.1]; ACNFVC_02715 (SltY) [XQQ35285.1]; ACNFVC_03850 (MltF) [XQQ34428.1]; ACNFVC_12575 [XQQ32942.1]
GH23+CBM50+CBM50 (1): ACNFVC_13385 (MltD) [XQQ33093.1]
GH33 (1): ACNFVC_06115 [XQQ34834.1]
GH73 (1): ACNFVC_06060 (FlgJ) [XQQ34823.1]
GH77 (1): ACNFVC_15720 (MalQ) [XQQ33508.1]
GH102 (1): ACNFVC_03570 (MltA) [XQQ34373.1]
GH103 (1): ACNFVC_11810 (MltB) [XQQ32811.1]
GH105 (1): ACNFVC_11915 [XQQ32832.1]
GH154 (1): ACNFVC_11900 [XQQ32829.1]
GH186 (1): ACNFVC_05665 [XQQ35313.1]
GT2 (10): ACNFVC_05860 [XQQ34791.1]; ACNFVC_06340 (ArnC) [XQQ34874.1]; ACNFVC_09115 [XQQ32295.1]; ACNFVC_05850 [XQQ34789.1]; ACNFVC_09200 [XQQ32311.1]; ACNFVC_16095 (BcsA) [XQQ33579.1]; ACNFVC_05670 (MdoH) [XQQ34757.1]; ACNFVC_00340 [XQQ33799.1]; ACNFVC_04150 [XQQ34478.1]; ACNFVC_09150 [XQQ32302.1]
GT4 (10): ACNFVC_00370 [XQQ33805.1]; ACNFVC_00375 [XQQ33806.1]; ACNFVC_09210 [XQQ32313.1]; ACNFVC_00355 [XQQ33802.1]; ACNFVC_05865 [XQQ34792.1]; ACNFVC_05875 [XQQ34794.1]; ACNFVC_00350 [XQQ33801.1]; ACNFVC_09205 [XQQ32312.1]; ACNFVC_05870 [XQQ34793.1]; ACNFVC_00380 [XQQ33807.1]
GT5 (1): ACNFVC_15745 (GlgA) [XQQ33513.1]
GT9 (3): ACNFVC_00360 (RfaQ) [XQQ33803.1]; ACNFVC_00395 (RfaF) [XQQ33810.1]; ACNFVC_00390 (RfaC) [XQQ33809.1]
GT19 (1): ACNFVC_03740 (LpxB) [XQQ34406.1]
GT25 (1): ACNFVC_10670 [XQQ32595.1]
GT26 (1): ACNFVC_00550 (WecG) [XQQ33840.1]
GT28 (1): ACNFVC_03195 (MurG) [XQQ34306.1]
GT30 (1): ACNFVC_00345 (WaaA) [XQQ33800.1]
GT35 (3): ACNFVC_12685 [XQQ32964.1]; ACNFVC_15715 (MalP) [XQQ33507.1]; ACNFVC_15750 (GlgP) [XQQ35395.1]
GT51 (3): ACNFVC_02660 (MtgA) [XQQ34212.1]; ACNFVC_03465 (MrcB) [XQQ34356.1]; ACNFVC_15540 (MrcA) [XQQ33474.1]
GT52 (1): ACNFVC_05900 [XQQ34799.1]
GT56 (1): ACNFVC_00540 [XQQ33838.1]
GT73 (1): ACNFVC_11135 [XQQ32682.1]
GT82 (1): ACNFVC_05930 [XQQ34804.1]
GT83 (1): ACNFVC_06355 (ArnT) [XQQ34877.1]
GT119 (2): ACNFVC_03190 (FtsW) [XQQ35291.1]; ACNFVC_12525 (MrdB) [XQQ32932.1]
GT120 (1): ACNFVC_00545 (WzyE) [XQQ33839.1]
GT121 (1): ACNFVC_00385 [XQQ33808.1]
GT134 (1): ACNFVC_05855 (WzY) [XQQ34790.1]
GTnc (1): ACNFVC_05775 [XQQ34774.1]
PL8 (2): ACNFVC_13855 [XQQ33168.1]; ACNFVC_13860 [XQQ33169.1]
CE9 (2): ACNFVC_11920 (NagA) [XQQ32833.1]; ACNFVC_12365 (NagA) [XQQ32907.1]
CE11 (1): ACNFVC_03225 (LpxC) [XQQ34312.1]
CBM34+GH13 (1): ACNFVC_04700 (MalZ) [XQQ34583.1]
CBM48+GH13 (2): ACNFVC_15730 (GlgB) [XQQ33510.1]; ACNFVC_15735 (GlgX) [XQQ33511.1]
CBM50 (2): ACNFVC_07065 (MepM) [XQQ35008.1]; ACNFVC_13655 (NlpD) [XQQ35378.1]
CBM50+CBM50 (1): ACNFVC_01745 (AmiB) [XQQ34044.1]